Virion - Herpesvirus - Labrus mixtus (cuckoo wrasse)
KEGG pathway lmix03266
Organism: Labrus mixtus (cuckoo wrasse) (Eukaryotes > Animals > Fishes > other Teleostei)
Genes are placed on KEGG's reference pathway by orthology. The organism may not use every step.
Class: Genetic Information Processing > Information processing in viruses

Genes
  ide (132975882): (RefSeq) insulin-degrading enzyme isoform X1 [K01408; EC 3.4.24.56]
  132955037: tumor necrosis factor receptor superfamily member 14 [K05152]
  132955038: tumor necrosis factor receptor superfamily member 14 [K05152]
  132955315: tumor necrosis factor receptor superfamily member 14 [K05152]
  132973347: tumor necrosis factor receptor superfamily member 14 [K05152]
  132990009: tumor necrosis factor receptor superfamily member 14 [K05152]
  132990397: tumor necrosis factor receptor superfamily member 14 [K05152]
  132990403: tumor necrosis factor receptor superfamily member 14 [K05152]
  132990405: tumor necrosis factor receptor superfamily member 14 [K05152]
  132990408: tumor necrosis factor receptor superfamily member 14 [K05152]
  nectin1b (132980756): poliovirus receptor-related protein 1 [K06081]
  si:ch211-214p13.3 (132986821): poliovirus receptor-related protein 1 [K06081]
  132986822: poliovirus receptor-related protein 1 [K06081]
  132986824: poliovirus receptor-related protein 1 [K06081]
  nectin1a (132987887): poliovirus receptor-related protein 1 [K06081]
  132977078: integrin alpha-5-like [K06484]
  itga5 (132989962): (RefSeq) integrin alpha-5 [K06484]
  132953898: integrin beta-3-like [K06493]
  132955488: integrin beta-3-like isoform X1 [K06493]
  132983041: poliovirus receptor-related protein 2 [K06531]
  igf2r (132984692): (RefSeq) cation-independent mannose-6-phosphate receptor [K06564]
